D-ribose degradation in Hoskinsella hominis

Class: Carbohydrate metabolism. Proteins placed by automatic annotation (unreviewed entries).

Sub-pathway: D-ribose 5-phosphate from beta-D-ribopyranose
Step 2 of 2: ribokinase (EC 2.7.1.15). Genes: rbsK (H9Q80_10350, A0A7G9GIR3)
  D-ribose + ATP = D-ribose 5-phosphate + ADP + H(+) [RHEA:13697]
